A KEGG organism pathway
Organism: Ascidia mentula (solitary sea squirt)
Genes are placed on KEGG's reference pathway by orthology. The organism may not use every step.
Only part of this genome's gene assignments is listed here.

Reactions:
Enzyme N6-(dihydrolipoyl)lysine => Enzyme N6-(lipoyl)lysine. Enzyme N6-(dihydrolipoyl)lysine + NAD+ <=> Enzyme N6-(lipoyl)lysine + NADH + H+ (R07618, EC 1.8.1.4). Catalysed by dihydrolipoyl dehydrogenase: LOC145903993 (145903993).
3-Methylglutaconyl-CoA <=> (S)-3-Hydroxy-3-methylglutaryl-CoA. (S)-3-Hydroxy-3-methylglutaryl-CoA <=> 3-Methylglutaconyl-CoA + H2O (R02085, EC 4.2.1.18). Catalysed by methylglutaconyl-CoA hydratase: LOC145895142 (145895142).
Propanoyl-CoA => (S)-Methylmalonyl-CoA. ATP + Propanoyl-CoA + HCO3- <=> ADP + Orthophosphate + (S)-Methylmalonyl-CoA (R01859, EC 6.4.1.3). Catalysed by propionyl-CoA carboxylase beta subunit: LOC145901592 (145901592).
2-Methylacetoacetyl-CoA => Propanoyl-CoA + Acetyl-CoA. Propanoyl-CoA + Acetyl-CoA <=> CoA + 2-Methylacetoacetyl-CoA (R00927, EC 2.3.1.16). Catalysed by acetyl-CoA acyltransferase 2: LOC145905798 (145905798).
Acetyl-CoA <=> Acetoacetyl-CoA. 2 Acetyl-CoA <=> CoA + Acetoacetyl-CoA (R00238, EC 2.3.1.16). Catalysed by acetyl-CoA acyltransferase 2: LOC145905798.
(S)-3-Hydroxyisobutyrate <=> (S)-Methylmalonate semialdehyde. (S)-3-Hydroxyisobutyrate + NAD+ <=> (S)-Methylmalonate semialdehyde + NADH + H+ (R05066, EC 1.1.1.31). Catalysed by 3-hydroxyisobutyrate dehydrogenase: LOC145907933 (145907933).
(S)-Methylmalonate semialdehyde => Methylmalonate. (S)-Methylmalonate semialdehyde + NAD+ + H2O <=> Methylmalonate + NADH + H+ (R03869, EC 1.2.1.3). Catalysed by aldehyde dehydrogenase family 9 member A1: LOC145913225 (145913225).
Acetoacetate <=> Acetoacetyl-CoA. Succinyl-CoA + Acetoacetate <=> Succinate + Acetoacetyl-CoA (R00410, EC 2.8.3.5). Catalysed by 3-oxoacid CoA-transferase: LOC145916952 (145916952).

Name of this pathway: Valine, leucine and isoleucine degradation - Ascidia mentula (solitary sea squirt)
KEGG pathway amen00280
Class: Metabolism > Amino acid metabolism
